Protein lipoylation via exogenous pathway in Rhodnius neglectus

Class: Protein modification. Proteins placed by automatic annotation (unreviewed entries).

Other members. Genes: A0A0P4VJP5
